L-proline degradation into L-glutamate in Callosobruchus maculatus

Class: Amino-acid degradation. Proteins placed by automatic annotation (unreviewed entries).

Sub-pathway: L-glutamate from L-proline
Step 2 of 2: L-glutamate gamma-semialdehyde dehydrogenase (EC 1.2.1.88). Genes: CALMAC_LOCUS8797 (A0A653CFZ9)
  L-glutamate 5-semialdehyde + NAD(+) + H2O = L-glutamate + NADH + 2 H(+) [RHEA:30235]
